MapMan bin: Chromatin organisation > post-translational histone modification > histone deacetylation > HD1 histone deacetylase family > class-I histone deacetylase activities > HDA9-PWR deacetylation complex
Species: Oryza sativa ssp. indica
Database: MapMan bin assignment (PLAZA 5.0)
Identifier: 12.3.2.1.1.1
Parent bin: Chromatin organisation > post-translational histone modification > histone deacetylation > HD1 histone deacetylase family > class-I histone deacetylase activities
Child terms with annotated genes: Chromatin organisation > post-translational histone modification > histone deacetylation > HD1 histone deacetylase family > class-I histone deacetylase activities > HDA9-PWR deacetylation complex > component PWR (1); Chromatin organisation > post-translational histone modification > histone deacetylation > HD1 histone deacetylase family > class-I histone deacetylase activities > HDA9-PWR deacetylation complex > component HOS15 (1)

Chromatin organisation > post-translational histone modification > histone deacetylation > HD1 histone deacetylase family > class-I histone deacetylase activities > HDA9-PWR deacetylation complex > component PWR (1):
- OsR498G0509650800.01

Chromatin organisation > post-translational histone modification > histone deacetylation > HD1 histone deacetylase family > class-I histone deacetylase activities > HDA9-PWR deacetylation complex > component HOS15 (1):
- OsR498G0714070300.01
